A KEGG organism pathway
Organism: Paracoccus jeotgali (Prokaryotes > Bacteria > Alphaproteobacteria > Paracoccus)
The steps and any description are KEGG's general ones. This genome's genes are matched to them by orthology.

## Reactions
* L-Selenocysteine => L-Alanine + Hydrogen selenide. L-Selenocysteine + Reduced acceptor <=> Hydrogen selenide + L-Alanine + Acceptor (R03599, EC 4.4.1.16). Catalysed by cysteine desulfurase / selenocysteine lyase: CYR75_11465.
* Hydrogen selenide => Selenophosphoric acid. ATP + Hydrogen selenide + H2O <=> AMP + Selenophosphoric acid + Orthophosphate (R03595, EC 2.7.9.3). Catalysed by selenide, water dikinase: CYR75_02730.
* L-Seryl-tRNA(Sec) + Selenophosphoric acid => L-Selenocysteinyl-tRNA(Sec). L-Seryl-tRNA(Sec) + Selenophosphoric acid <=> L-Selenocysteinyl-tRNA(Sec) + Orthophosphate (R08219, EC 2.9.1.1). Catalysed by L-seryl-tRNA(Ser) seleniumtransferase: selA (CYR75_06305).
* Selenate => Adenylyl selenate. ATP + Selenate <=> Diphosphate + Adenylyl selenate (R04929, EC 2.7.7.4). Catalysed by sulfate adenylyltransferase: CYR75_04835.
* L-Selenocystathionine => Selenohomocysteine. L-Selenocystathionine + H2O <=> Selenohomocysteine + Ammonia + Pyruvate (R04941, EC 4.4.1.13). Catalysed by cysteine-S-conjugate beta-lyase: CYR75_01460.
* Selenohomocysteine => L-Selenomethionine. Selenohomocysteine + 5-Methyltetrahydropteroyltri-L-glutamate <=> L-Selenomethionine + Tetrahydropteroyltri-L-glutamate (R09365, EC 2.1.1.13, 2.1.1.14). Catalysed by 5-methyltetrahydrofolate--homocysteine methyltransferase: CYR75_10720; 5-methyltetrahydropteroyltriglutamate--homocysteine methyltransferase: CYR75_09305.
* L-Selenomethionine => Selenomethionyl-tRNA(Met). ATP + L-Selenomethionine + tRNA(Met) <=> AMP + Diphosphate + Selenomethionyl-tRNA(Met) (R04773, EC 6.1.1.10). Catalysed by methionyl-tRNA synthetase: CYR75_10725.
* Selenite => Hydrogen selenide. Hydrogen selenide + 3 NADP+ + 3 H2O <=> Selenite + 3 NADPH + 5 H+ (R03596, EC 1.8.1.9). Catalysed by thioredoxin reductase (NADPH): trxB (CYR75_04820).
* Methylselenic acid => Methaneselenol. 2 NADPH + 2 H+ + Methylselenic acid <=> 2 NADP+ + 2 H2O + Methaneselenol (R09372, EC 1.8.1.9). Catalysed by thioredoxin reductase (NADPH): trxB.

This pathway is Selenocompound metabolism - Paracoccus jeotgali.
KEGG pathway paru00450
Class: Metabolism > Metabolism of other amino acids
